Central Metabolism in Pseudonocardia oroxyli CGMCC 4 3143
Subsystem of EMBL GEMs Pseudonocardia oroxyli CGMCC 4 3143, a genome-scale metabolic model of Pseudonocardia oroxyli CGMCC 4 3143. It holds 7 reactions and 11 genes.
The model file names no subsystems; reactions are grouped by the subsystem or pathway that their identifiers have in BiGG, VMH, KEGG or MetaCyc, so a group may be only a fragment of its pathway.

1. 1,3-propanediol dehydrogenase, EC 1.1.1.202
   H+ + NADH + 3-Hydroxypropanal <=> NAD+ + 1,3-Propanediol  (cytosol)
   Genes: WP_093076358.1 or WP_093077342.1

2. Glycerol-3-phosphate dehydrogenase (FAD), EC 1.1.99.5
   FAD + Glycerol 3-phosphate => Dihydroxyacetone phosphate + FADH2  (cytosol)
   Genes: WP_093085130.1

3. Inositol 2-dehydrogenase, EC 1.1.1.18
   Myo-Inositol + NAD+ => H+ + NADH + 2-Inosose  (cytosol)
   Genes: WP_093077670.1

4. 3-oxoacid CoA-transferase (Succinyl-CoA: acetoacetate), EC 2.8.3.5
   Acetoacetate + Succinyl-CoA => Acetoacetyl-CoA + Succinate  (cytosol)
   Genes: WP_093087194.1 or (WP_093075795.1 and WP_093075798.1)

5. Fumarate reductase / succinate dehydrogenase (irreversible) (periplasmic, membrane potential dissipating)
   Menaquinone 8 [cytosol] + Succinate [cytosol] + 2 H+ [periplasm] => Fumarate [cytosol] + 2 H+ [cytosol] + Menaquinol 8 [cytosol]
   Genes: WP_093079070.1 and WP_093079073.1 and WP_093079076.1

6. 3-oxoacid CoA-transferase (Succinyl-CoA: 4-hydroxybutanoate)
   Gamma-hydroxybutyrate + Succinyl-CoA <=> Succinate + 4-Hydroxybutanoyl-CoA  (cytosol)
   Genes: WP_093087194.1

7. Vinylacetyl-CoA Delta-isomerase, EC 5.3.3.3
   Vinylacetyl-CoA <=> Crotonoyl-CoA  (cytosol)
   Genes: WP_093088158.1

Genes: WP_093076358.1, WP_093077342.1, WP_093079070.1, WP_093079073.1, WP_093079076.1, WP_093085130.1, WP_093077670.1, WP_093087194.1, WP_093075795.1, WP_093075798.1, WP_093088158.1